Tetrahydrofolate biosynthesis in Planobispora longispora

Class: Cofactor biosynthesis. Proteins placed by automatic annotation (unreviewed entries).

Sub-pathway: 2-amino-4-hydroxy-6-hydroxymethyl-7,8-dihydropteridine diphosphate from 7,8-dihydroneopterin triphosphate
Step 3 of 4: dihydroneopterin aldolase (EC 4.1.2.25). Genes: folB (Plo01_19820, A0A8J3RNN5)
  7,8-dihydroneopterin = 6-hydroxymethyl-7,8-dihydropterin + glycolaldehyde [RHEA:10540]
Step 4 of 4: 2-amino-4-hydroxy-6-hydroxymethyldihydropteridine diphosphokinase (EC 2.7.6.3). Genes: Plo01_19830 (A0A8J3RIJ7)
  6-hydroxymethyl-7,8-dihydropterin + ATP = (7,8-dihydropterin-6-yl)methyl diphosphate + AMP + H(+) [RHEA:11412]

Not placed at a step:
Other members. Genes: Plo01_00770 (A0A8J3RJW1)
